Organism: Shigella boydii CDC 3083-94. Proteins placed by automatic annotation (unreviewed entries).

Sub-pathway: thiamine phosphate from thiamine
Step 1 of 1: thiamine kinase (EC 2.7.1.89). Genes: thiK (SbBS512_E2217, B2U514)
  thiamine + ATP = thiamine phosphate + ADP + H(+) [RHEA:12012]

Sub-pathway: thiamine diphosphate from thiamine phosphate
Step 1 of 1: thiamine-phosphate kinase (EC 2.7.4.16). Genes: thiL (SbBS512_E0338, B2U4M0)
  thiamine phosphate + ATP = thiamine diphosphate + ADP [RHEA:15913]

Not placed at a step:
Other members. Genes: thiD (SbBS512_E1135, B2TY85)

Pathway: thiamine diphosphate biosynthesis (cofactor biosynthesis) in Shigella boydii CDC 3083-94.
